# Cyanoamino acid metabolism - Taurinivorans muris
KEGG pathway tmur00460
Organism: Taurinivorans muris (Prokaryotes > Bacteria > Thermodesulfobacteriota > Taurinivorans)
Genes are placed on KEGG's reference pathway by orthology. The organism may not use every step.
Class: Metabolism > Metabolism of other amino acids

Reactions
  L-Asparagine => L-Aspartate. L-Asparagine + H2O <=> L-Aspartate + Ammonia (R00485, EC 3.5.1.1). Catalysed by L-asparaginase: JBF11_02520.
  Glycine <=> L-Serine. 5,10-Methylenetetrahydrofolate + Glycine + H2O <=> Tetrahydrofolate + L-Serine (R00945, EC 2.1.2.1). Catalysed by glycine hydroxymethyltransferase: JBF11_02815.
